Isopentenyl diphosphate biosynthesis via DXP pathway in Brachybacterium muris UCD-AY4

Class: Isoprenoid biosynthesis. Proteins placed by automatic annotation (unreviewed entries).

Sub-pathway: isopentenyl diphosphate from 1-deoxy-D-xylulose 5-phosphate
Step 1 of 6: 1-deoxy-D-xylulose-5-phosphate reductoisomerase (EC 1.1.1.267). Genes: dxr (D641_0105450, A0A022L316)
  2-C-methyl-D-erythritol 4-phosphate + NADP(+) = 1-deoxy-D-xylulose 5-phosphate + NADPH + H(+) [RHEA:13717]
Step 3 of 6: 4-(cytidine 5'-diphospho)-2-C-methyl-D-erythritol kinase (EC 2.7.1.148). Genes: ispE (D641_0112485, A0A022KRK5)
  4-CDP-2-C-methyl-D-erythritol + ATP = 4-CDP-2-C-methyl-D-erythritol 2-phosphate + ADP + H(+) [RHEA:18437]
Step 4 of 6: 2-C-methyl-D-erythritol 2,4-cyclodiphosphate synthase (EC 4.6.1.12). Genes: ispF (D641_0102410, A0A022KXM3)
  4-CDP-2-C-methyl-D-erythritol 2-phosphate = 2-C-methyl-D-erythritol 2,4-cyclic diphosphate + CMP [RHEA:23864]
Step 5 of 6: (E)-4-hydroxy-3-methylbut-2-enyl-diphosphate synthase (flavodoxin) (EC 1.17.7.3). Genes: ispG (D641_0105440, A0A022KZW5)
  (2E)-4-hydroxy-3-methylbut-2-enyl diphosphate + oxidized [flavodoxin] + H2O + 2 H(+) = 2-C-methyl-D-erythritol 2,4-cyclic diphosphate + reduced [flavodoxin] [RHEA:43604]
Step 6 of 6: 4-hydroxy-3-methylbut-2-enyl diphosphate reductase (EC 1.17.7.4). Genes: ispH (D641_0101475, A0A022L0Z5)
  isopentenyl diphosphate + 2 oxidized [2Fe-2S]-[ferredoxin] + H2O = (2E)-4-hydroxy-3-methylbut-2-enyl diphosphate + 2 reduced [2Fe-2S]-[ferredoxin] + 2 H(+) [RHEA:24488]
  dimethylallyl diphosphate + 2 oxidized [2Fe-2S]-[ferredoxin] + H2O = (2E)-4-hydroxy-3-methylbut-2-enyl diphosphate + 2 reduced [2Fe-2S]-[ferredoxin] + 2 H(+) [RHEA:24825]
